Protein degradation > peptide tagging > Ubiquitin (UBQ)-anchor addition (ubiquitylation) > UBC-conjugating E2 protein
Arabidopsis thaliana, MapMan bin assignment (Mercator4 X4, Ensembl Plants 39)

Identifier: 19.4.1.4
Parent bin: Protein degradation > peptide tagging > Ubiquitin (UBQ)-anchor addition (ubiquitylation)

Genes assigned to this bin (12):
UBC1, UBC2, UBC22, UBC3, UBC32, UBC33, UBC34, UBC35, UBC36, UBC4, UBC5, UBC6
